Treponema pallidum UAB12xi
==========================

Carbohydrate-active enzymes of this genome, by CAZy family (locus or protein name [GenBank protein]).
Taxonomy ID: 160
Lineage: cellular organisms; Bacteria; Pseudomonadati; Spirochaetota; Spirochaetia; Treponematales; Treponemataceae; Treponema
Glycoside Hydrolases (GH) in 5 proteins; GlycosylTransferases (GT) in 5 proteins; Carbohydrate-Binding Modules (CBM) in 7 proteins

GH23
  KD965_00210 [QUK75295.1]
GH23+CBM50+CBM50
  KD965_03110 [QUK74902.1]
GH57
  KD965_01775 [QUK75560.1]
  KD965_00760 [QUK75390.1]
GH63
  KD965_04615 [QUK75164.1]
GT26
  KD965_01410 [QUK75500.1]
GT28
  KD965_02600 (MurG) [QUK75701.1]
GT51
  KD965_03535 [QUK74971.1]
GT119
  KD965_02480 (RodA) [QUK75683.1]
  KD965_01920 (FtsW) [QUK75585.1]
CBM50
  KD965_03540 [QUK75758.1]
  KD965_00205 [QUK75294.1]
  KD965_01315 [QUK75485.1]
  KD965_00800 [QUK75398.1]
CBM50+CBM50
  KD965_04295 [QUK75110.1]
  KD965_02195 [QUK75635.1]